Chromatin organisation > post-translational histone modification > PRC1 bifunctional histone ubiquitination and methylation reader complex > core components > modification reader component LHP1
Brassica rapa, MapMan bin assignment (PLAZA 5.0)

Identifier: 12.3.6.1.4
Parent bin: Chromatin organisation > post-translational histone modification > PRC1 bifunctional histone ubiquitination and methylation reader complex > core components

Genes assigned to this bin (5):
BraA02t05402Z, BraA03t10169Z, BraA09t37591Z, BraA09t38097Z, BraA10t44234Z
